Organism: Saccharopolyspora karakumensis. Proteins placed by automatic annotation (unreviewed entries).

Sub-pathway: UDP-N-acetyl-alpha-D-glucosamine from N-acetyl-alpha-D-glucosamine 1-phosphate
Step 1 of 1: UDP-N-acetylglucosamine diphosphorylase (EC 2.7.7.23); glucosamine-1-phosphate N-acetyltransferase (EC 2.3.1.157). Genes: glmU (E1202_03965, A0A4R5BXH0)
  N-acetyl-alpha-D-glucosamine 1-phosphate + UTP + H(+) = UDP-N-acetyl-alpha-D-glucosamine + diphosphate [RHEA:13509]
  alpha-D-glucosamine 1-phosphate + acetyl-CoA = N-acetyl-alpha-D-glucosamine 1-phosphate + CoA + H(+) [RHEA:13725]

Pathway: UDP-N-acetyl-alpha-D-glucosamine biosynthesis (nucleotide-sugar biosynthesis) in Saccharopolyspora karakumensis.
